L-isoleucine biosynthesis in Eikenella corrodens CC92I

Class: Amino-acid biosynthesis. Proteins placed by automatic annotation (unreviewed entries).

Sub-pathway: 2-oxobutanoate from L-threonine
Step 1 of 1: threonine ammonia-lyase (EC 4.3.1.19). Genes: ilvA (HMPREF1177_00199, V7II43)
  L-threonine = 2-oxobutanoate + NH4(+) [RHEA:22108]

Sub-pathway: L-isoleucine from 2-oxobutanoate
Step 1 of 4: acetolactate synthase (EC 2.2.1.6). Genes: HMPREF1177_00075 (V7IEV4), HMPREF1177_00074 (V7IHR9)
  2 pyruvate + H(+) = (2S)-2-acetolactate + CO2 [RHEA:25249]
Step 2 of 4: ketol-acid reductoisomerase (NADP(+)) (EC 1.1.1.86); ketol-acid reductoisomerase [NAD(P)(+)] (EC 1.1.1.383). Genes: ilvC (HMPREF1177_01718, V7ICS2)
  (2R)-2,3-dihydroxy-3-methylbutanoate + NADP(+) = (2S)-2-acetolactate + NADPH + H(+) [RHEA:22068]
  (2R,3R)-2,3-dihydroxy-3-methylpentanoate + NADP(+) = (S)-2-ethyl-2-hydroxy-3-oxobutanoate + NADPH + H(+) [RHEA:13493]
Step 3 of 4: dihydroxy-acid dehydratase (EC 4.2.1.9). Genes: ilvD (HMPREF1177_01191, V7IGH8)
  (2R,3R)-2,3-dihydroxy-3-methylpentanoate = (S)-3-methyl-2-oxopentanoate + H2O [RHEA:27694]
  (2R)-2,3-dihydroxy-3-methylbutanoate = 3-methyl-2-oxobutanoate + H2O [RHEA:24809]
Step 4 of 4: branched-chain-amino-acid transaminase (EC 2.6.1.42). Genes: HMPREF1177_00485 (V7IFT4)
  L-leucine + 2-oxoglutarate = 4-methyl-2-oxopentanoate + L-glutamate [RHEA:18321]
  L-valine + 2-oxoglutarate = 3-methyl-2-oxobutanoate + L-glutamate [RHEA:24813]
  L-isoleucine + 2-oxoglutarate = (S)-3-methyl-2-oxopentanoate + L-glutamate [RHEA:24801]
